Nitrate reduction (assimilation) in Halomonas caseinilytica

Class: Nitrogen metabolism. Proteins placed by automatic annotation (unreviewed entries).

Other members. Genes: SAMN05192556_101123 (A0A1M6MQK5)
